A KEGG organism pathway
Organism: Peribacillus frigoritolerans (Prokaryotes > Bacteria > Bacilli > Peribacillus)
The steps and any description are KEGG's general ones. This genome's genes are matched to them by orthology.

Reactions
* UDP-glucose <=> UDP-glucuronate. UDP-glucose + H2O + 2 NAD+ <=> UDP-glucuronate + 2 NADH + 2 H+ (R00286, EC 1.1.1.22). Catalysed by UDPglucose 6-dehydrogenase: L8956_13045, L8956_17795.
* D-Glucose 1-phosphate => UDP-glucose. UTP + D-Glucose 1-phosphate <=> Diphosphate + UDP-glucose (R00289, EC 2.7.7.9). Catalysed by UTP--glucose-1-phosphate uridylyltransferase: galU (L8956_04860), galU (L8956_13050), galU (L8956_17860), galU (L8956_23040).
* D-Mannonate <=> 2-Dehydro-3-deoxy-D-gluconate. D-Mannonate <=> 2-Dehydro-3-deoxy-D-gluconate + H2O (R05606, EC 4.2.1.8). Catalysed by mannonate dehydratase: uxuA (L8956_13605).
* D-Tagaturonate => D-Altronate. D-Altronate + NAD+ <=> D-Tagaturonate + NADH + H+ (R02555, EC 1.1.1.58). Catalysed by tagaturonate reductase: L8956_13570.
* D-Altronate => 2-Dehydro-3-deoxy-D-gluconate. D-Altronate <=> 2-Dehydro-3-deoxy-D-gluconate + H2O (R01540, EC 4.2.1.7). Catalysed by altronate hydrolase: L8956_13580; altronate dehydratase small subunit: L8956_13700; altronate dehydratase large subunit: L8956_13695.
* 2-Dehydro-3-deoxy-D-xylonate <=> Pyruvate. 2-Dehydro-3-deoxy-D-xylonate <=> Pyruvate + Glycolaldehyde (R01782, EC 4.1.2.28). Catalysed by 2-dehydro-3-deoxy-D-pentonate aldolase: L8956_13680.
* 2-Dehydro-3-deoxy-D-xylonate => 2,5-Dioxopentanoate. 2-Dehydro-3-deoxy-D-xylonate <=> 2,5-Dioxopentanoate + H2O (R09186, EC 4.2.1.141). Catalysed by 2-dehydro-3-deoxy-D-arabinonate dehydratase: L8956_13705.
* 2,5-Dioxopentanoate => 2-Oxoglutarate. 2,5-Dioxopentanoate + NAD+ + H2O <=> 2-Oxoglutarate + NADH + H+ (R11768, EC 1.2.1.-). Catalysed by alpha-ketoglutaric semialdehyde dehydrogenase: L8956_13690, L8956_15645, L8956_20180.
* D-Ribulose 5-phosphate <=> D-Xylulose 5-phosphate (R01529, EC 5.1.3.1). Catalysed by ribulose-phosphate 3-epimerase: rpe (L8956_08175).
* L-Arabinose <=> L-Ribulose (R01761, EC 5.3.1.4). Catalysed by L-arabinose isomerase: araA (L8956_14290).
* L-Ribulose 5-phosphate <=> D-Xylulose 5-phosphate (R05850, EC 5.1.3.4). Catalysed by L-ribulose-5-phosphate 4-epimerase: L8956_14295.

The pathway described above: Pentose and glucuronate interconversions - Peribacillus frigoritolerans
KEGG pathway pfri00040
Class: Metabolism > Carbohydrate metabolism
